AGORA2 Parabacteroides sp D13: NAD metabolism
Organism: Parabacteroides sp D13
15 reactions and 14 genes.
Reactions are grouped by the subsystem they have in other AGORA2 strains.

reaction | equation | compartment | EC | gene rule | PMID
ASPO1: L-aspartate oxidase | L-aspartate + H2O + O2 → Hydrogen peroxide + Ammonium + Oxaloacetate | cytoplasm | 1.4.3.16 | 563193.3.peg.817 | -
ASPO6: L-aspartate oxidase | L-aspartate + O2 → Hydrogen peroxide + H+ + Iminoaspartate | cytoplasm | 1.4.3.16 | 563193.3.817.peg | -
QULNS: quinolinate synthase | Dihydroxyacetone phosphate + Iminoaspartate → 2 H2O + phosphate + quinolinate(2-) | cytoplasm | 4.1.99.- | 563193.3.799.peg | -
NNDPR: Nicotinate-Nucleotide Diphosphorylase (Carboxylating) | 2 H+ + 5-Phospho-alpha-D-ribose 1-diphosphate + quinolinate(2-) → CO2 + Nicotinate D-ribonucleotide + Diphosphate | cytoplasm | 2.4.2.19 | 563193.3.3079.peg | -
NNATr: Nicotinate-Nucleotide Adenylyltransferase | ATP + H+ + Nicotinate D-ribonucleotide → Deamino-NAD+ + Diphosphate | cytoplasm | 2.7.7.1, 2.7.7.18 | 563193.3.4355.peg | -
NADS1: NAD synthase (nh3) | ATP + Deamino-NAD+ + Ammonium → AMP + H+ + NAD+ + Diphosphate | cytoplasm | 6.3.1.5, 6.3.5.1 | 563193.3.3799.peg | -
NADS2: NAD Synthase (Glutamine-Hydrolysing) | ATP + Deamino-NAD+ + L-glutamine + H2O → AMP + L-glutamate + H+ + NAD+ + Diphosphate | cytoplasm | 6.3.5.1 | 563193.3.peg.3799 or 563193.3.peg.864 | -
NNDMBRT: Nicotinate-nucleotide dimethylbenzimidazole phosphoribosyltransferase | 5,6-Dimethylbenzimidazole + Nicotinate D-ribonucleotide → N1-(5-Phospho-alpha-D-ribosyl)-5,6-dimethylbenzimidazole + H+ + Nicotinate | cytoplasm | 2.4.2.21 | 563193.3.peg.3977 | -
NP1_r: nucleotide phosphatase | H+ + Nicotinate + alpha-D-Ribose 1-phosphate ⇌ Nicotinate D-ribonucleoside + phosphate | cytoplasm | 2.4.2.1 | 563193.3.peg.1818 or 563193.3.peg.3045 | -
NICRNS: Nicotinate D-Ribonucleoside Kinase | ATP + Nicotinate D-ribonucleoside → ADP + H+ + Nicotinate D-ribonucleotide | cytoplasm | 2.7.1.173 | - | -
NT5C: Nicotinate D-Ribonucleotide Phosphohydrolase | H2O + Nicotinate D-ribonucleotide → Nicotinate D-ribonucleoside + phosphate | cytoplasm | 3.1.3.-, 3.1.3.5 | 563193.3.peg.2183 or 563193.3.peg.3409 | -
ASPO7: L-aspartate oxidase | L-aspartate + FMN → Reduced FMN + H+ + Iminoaspartate | cytoplasm | 1.4.3.16 | 563193.3.peg.817 | -
NADK: NAD Kinase | ATP + NAD+ → ADP + H+ + NADP+ | cytoplasm | 2.7.1.23 | 563193.3.peg.2704 | -
NADK2: NAD kinase (dTTP) | dTTP + NAD+ → dTDP + H+ + NADP+ | cytoplasm | 2.7.1.23 | 563193.3.peg.2704 | -
PNP: Purine-Nucleoside Phosphorylase | phosphate + N-Ribosylnicotinamide ⇌ H+ + Nicotinamide + alpha-D-Ribose 1-phosphate | cytoplasm | 2.4.2.-, 2.4.2.1 | 563193.3.peg.1818 or 563193.3.peg.3045 | -